PpGpp biosynthesis in Salinibacterium amurskyense

Class: Purine metabolism. Proteins placed by automatic annotation (unreviewed entries).

Sub-pathway: ppGpp from GTP
Step 1 of 2: GTP diphosphokinase (EC 2.7.6.5). Genes: CLV85_1504 (A0A2M9D9A5)
  GTP + ATP = guanosine 3'-diphosphate 5'-triphosphate + AMP [RHEA:22088]
